Arginine biosynthesis - Pseudemcibacter aquimaris
KEGG pathway paqi00220
Organism: Pseudemcibacter aquimaris (Prokaryotes > Bacteria > Alphaproteobacteria > Pseudemcibacter)
The steps and any description are KEGG's general ones. This genome's genes are matched to them by orthology.
Class: Metabolism > Amino acid metabolism

Ornithine biosynthesis, glutamate => ornithine (module M00028, complete in this genome)
(1) L-Glutamate => N-Acetyl-L-glutamate. Acetyl-CoA + L-Glutamate <=> CoA + N-Acetyl-L-glutamate (R00259, EC 2.3.1.1). Catalysed by glutamate N-acetyltransferase / amino-acid N-acetyltransferase: argJ (KW060_15380).
(2) N-Acetyl-L-glutamate => N-Acetyl-L-glutamate 5-phosphate. ATP + N-Acetyl-L-glutamate <=> ADP + N-Acetyl-L-glutamate 5-phosphate (R02649, EC 2.7.2.8). Catalysed by acetylglutamate kinase: argB (KW060_13385).
(3) N-Acetyl-L-glutamate 5-phosphate => N-Acetyl-L-glutamate 5-semialdehyde. N-Acetyl-L-glutamate 5-semialdehyde + Orthophosphate + NADP+ <=> N-Acetyl-L-glutamate 5-phosphate + NADPH + H+ (R03443, EC 1.2.1.38). Catalysed by N-acetyl-gamma-glutamyl-phosphate reductase: argC (KW060_06405).
(4) N-Acetyl-L-glutamate 5-semialdehyde => N-Acetylornithine. N-Acetylornithine + 2-Oxoglutarate <=> N-Acetyl-L-glutamate 5-semialdehyde + L-Glutamate (R02283, EC 2.6.1.11). Catalysed by acetylornithine/N-succinyldiaminopimelate aminotransferase: KW060_10240.
(5) N-Acetylornithine => L-Ornithine. N-Acetylornithine + H2O <=> Acetate + L-Ornithine (R00669, EC 3.5.1.16). Catalysed by acetylornithine deacetylase: argE (KW060_02655). Alternatively: N-Acetylornithine + L-Glutamate <=> L-Ornithine + N-Acetyl-L-glutamate (R02282, EC 2.3.1.35). Catalysed by glutamate N-acetyltransferase / amino-acid N-acetyltransferase: argJ.

Arginine biosynthesis, ornithine => arginine (module M00844, complete in this genome)
(1) Carbamoyl phosphate + L-Ornithine => L-Citrulline. Carbamoyl phosphate + L-Ornithine <=> Orthophosphate + L-Citrulline (R01398, EC 2.1.3.3). Catalysed by ornithine carbamoyltransferase: argF (KW060_10245).
(2) L-Citrulline + L-Aspartate => N-(L-Arginino)succinate. ATP + L-Citrulline + L-Aspartate <=> AMP + Diphosphate + N-(L-Arginino)succinate (R01954, EC 6.3.4.5). Catalysed by argininosuccinate synthase: KW060_03515.
(3) N-(L-Arginino)succinate => L-Arginine + Fumarate. N-(L-Arginino)succinate <=> Fumarate + L-Arginine (R01086, EC 4.3.2.1). Catalysed by argininosuccinate lyase: argH (KW060_06775), argH (KW060_14465).

Ornithine-ammonia cycle (module M00978, partly present)
(1) Ammonia => L-Glutamine. ATP + L-Glutamate + Ammonia <=> ADP + Orthophosphate + L-Glutamine (R00253, EC 6.3.1.2). Catalysed by glutamine synthetase: KW060_01040, glnA (KW060_05245).
(2) L-Glutamine => Carbamoyl phosphate. 2 ATP + L-Glutamine + HCO3- + H2O <=> 2 ADP + Orthophosphate + L-Glutamate + Carbamoyl phosphate (R00575, EC 6.3.5.5). Catalysed by carbamoyl-phosphate synthase large subunit: carB (KW060_13585); carbamoyl-phosphate synthase small subunit: carA (KW060_13590).
(3) Carbamoyl phosphate => L-Citrulline. Reaction R01398 (argF), as in step 1 of module M00844.
(4) L-Citrulline => N-(L-Arginino)succinate. Reaction R01954 (KW060_03515), as in step 2 of module M00844.
(5) N-(L-Arginino)succinate => L-Arginine. Reaction R01086 (argH), as in step 3 of module M00844.
(6) L-Arginine => CO2 + Ammonia. Reaction R13308. No gene is listed for this step.

Further reactions
N-Acetyl-L-citrulline => L-Citrulline. N-Acetyl-L-citrulline + H2O <=> Acetate + L-Citrulline (R09107, EC 3.5.1.16). Catalysed by acetylornithine deacetylase: argE.
L-Arginine => L-Ornithine + Urea. L-Arginine + H2O <=> L-Ornithine + Urea (R00551, EC 3.5.3.1). Catalysed by arginase: rocF (KW060_04330).
L-Glutamate <=> Ammonia. L-Glutamate + NAD+ + H2O <=> 2-Oxoglutarate + Ammonia + NADH + H+ (R00243, EC 1.4.1.2). Catalysed by glutamate dehydrogenase: KW060_15605.
L-Glutamine => Ammonia. L-Glutamine + H2O <=> L-Glutamate + Ammonia (R00256, EC 3.5.1.2, 6.3.5.5). Catalysed by carbamoyl-phosphate synthase large subunit: carB; carbamoyl-phosphate synthase small subunit: carA; phosphoribosylformylglycinamidine synthase subunit PurQ / glutaminase: purQ (KW060_07310).
2-Oxoglutarate => L-Glutamate. L-Aspartate + 2-Oxoglutarate <=> Oxaloacetate + L-Glutamate (R00355, EC 2.6.1.1). Catalysed by aspartate aminotransferase: KW060_05535; aspartate aminotransferase: KW060_14895.

Modules complete in this genome
Ornithine biosynthesis, glutamate => ornithine (M00028)
Arginine biosynthesis, ornithine => arginine (M00844)
